Pathway: Sulfur metabolism - Haloplanus rallus
KEGG pathway hra00920
Organism: Haloplanus rallus (Prokaryotes > Archaea > Methanobacteriota > Haloplanus)
Projected from a reference pathway through KEGG orthologs, so not all of it need apply to this organism.
Class: Metabolism > Energy metabolism

Sulfur is an essential element for life and the metabolism of organic sulfur compounds plays an important role in the global sulfur cycle. Sulfur occurs in various oxidation states ranging from +6 in sulfate to -2 in sulfide (H2S). Sulfate reduction can occur in both an energy consuming assimilatory pathway and an energy producing dissimilatory pathway. The assimilatory pathway, which is found in a wide range of organisms, produces reduced sulfur compounds for the biosynthesis of S-containing amino acids and does not lead to direct excretion of sulfide. In the dissimilatory pathway, which is restricted to obligatory anaerobic bacterial and archaeal lineages, sulfate (or sulfur) is the terminal electron acceptor of the respiratory chain producing large quantities of inorganic sulfide. Both pathways start from the activation of sulfate by reaction with ATP to form adenylyl sulfate (APS). In the assimilatory pathway APS is converted to 3'-phosphoadenylyl sulfate (PAPS) and then reduced to sulfite, and sulfite is further reduced to sulfide by the assimilatory sulfite reductase. In the dissimilatory pathway APS is directly reduced to sulfite, and sulfite is further reduced to sulfide by the dissimilatory sulfite reductase. The capacity for oxidation of sulfur is quite widespread among bacteria and archaea, comprising phototrophs and chemolithoautotrophs. The SOX (sulfur-oxidation) system is a well-known sulfur oxidation pathway and is found in both photosynthetic and non-photosynthetic sulfur-oxidizing bacteria. Green sulfur bacteria and purple sulfur bacteria carry out anoxygenic photosynthesis with reduced sulfur compounds such as sulfide and elemental sulfur, as well as thiosulfate (in some species with the SOX system), as the electron donor for photoautotrophic growth. In some chemolithoautotrophic sulfur oxidizers (such as Thiobacillus denitrificans), it has been suggested that dissimilatory sulfur reduction enzymes operate in the reverse direction, forming a sulfur oxidation pathway from sulfite to APS and then to sulfate.

Cysteine biosynthesis, serine => cysteine (module M00021, complete in this genome):
Step 1: L-Serine => O-Acetyl-L-serine. L-Serine + Acetyl-CoA <=> O-Acetyl-L-serine + CoA (R00586, EC 2.3.1.30). Catalysed by serine O-acetyltransferase: cysE (EI982_04855).
Step 2: O-Acetyl-L-serine + Hydrogen sulfide => L-Cysteine. O-Acetyl-L-serine + Hydrogen sulfide <=> L-Cysteine + Acetate (R00897, EC 2.5.1.47). Catalysed by cysteine synthase: EI982_06325, cysK (EI982_12810).

Further reactions:
  3'-Phosphoadenylyl sulfate => Sulfite. Thioredoxin + 3'-Phosphoadenylyl sulfate <=> Thioredoxin disulfide + Sulfite + Adenosine 3',5'-bisphosphate (R02021, EC 1.8.4.8). Catalysed by phosphoadenosine phosphosulfate reductase: EI982_04425.
  Hydrogen sulfide => Polysulfide. n Hydrogen sulfide + n Quinone <=> Polysulfide + n Hydroquinone (R10152, EC 1.8.5.4). Catalysed by sulfide:quinone oxidoreductase: EI982_12925.
  Methanethiol => Hydrogen sulfide. Methanethiol + Oxygen + H2O <=> Hydrogen sulfide + Formaldehyde + Hydrogen peroxide (R01851, EC 1.8.3.4). Catalysed by methanethiol oxidase: EI982_06165.
  Thiosulfate => Sulfite. Thiosulfate + Cyanide ion <=> Sulfite + Thiocyanate (R01931, EC 2.8.1.1). Catalysed by thiosulfate/3-mercaptopyruvate sulfurtransferase: EI982_12570, EI982_12575.
  L-Homoserine => O-Succinyl-L-homoserine. Succinyl-CoA + L-Homoserine <=> CoA + O-Succinyl-L-homoserine (R01777, EC 2.3.1.46). Catalysed by homoserine O-acetyltransferase/O-succinyltransferase: metX (EI982_12170).

Other genes on the map:
  EI982_12465: ABC transporter substrate-binding protein [K15553]
  EI982_12470: ABC transporter permease [K15554]
  EI982_12475: ABC transporter ATP-binding protein [K15555; EC 7.6.2.14]

Modules complete in this genome:
  Cysteine biosynthesis, serine => cysteine (M00021)
